Carbohydrate-active enzymes of one genome, by CAZy family (locus or protein name [GenBank protein]).
Glycoside Hydrolases (GH) in 44 proteins; GlycosylTransferases (GT) in 38 proteins; Carbohydrate Esterases (CE) in 6 proteins; Carbohydrate-Binding Modules (CBM) in 9 proteins

GH1
  HO403_03095 (BglB) [QJY78882.1]
  HO403_07295 (BglA) [QJY79655.1]
  HO403_08265 (AscB) [QJY79829.1]
GH2
  HO403_19665 (LacZ) [QJY81833.1]
  HO403_13260 (UidA) [QJY80711.1]
  HO403_06480 (EbgA) [QJY79507.1]
GH3
  HO403_15680 (NagZ) [QJY81128.1]
  HO403_10895 (BglX) [QJY80309.1]
GH4
  HO403_03300 [QJY78918.1]
  HO403_01010 (MelA) [QJY78518.1]
  HO403_12665 (CelF) [QJY80604.1]
GH8
  HO403_04230 (BcsZ) [QJY79083.1]
GH13
  HO403_04005 (MalS) [QJY79041.1]
  HO403_14700 (YcjM) [QJY80960.1]
  HO403_00400 (TreC) [QJY78404.1]
GH23
  HO403_08900 (MltF) [QJY79939.1]
  HO403_21555 (SltY) [QJY82167.1]
  HO403_07065 (MltC) [QJY82232.1]
  HO403_15335 (EmtA) [QJY81068.1]
GH23+CBM50+CBM50
  HO403_20160 (MltD) [QJY81922.1]
GH24
  HO403_14445 [QJY80917.1]
  HO403_18605 (RrrD) [QJY81639.1]
GH25
  HO403_11080 [QJY80336.1]
GH31
  HO403_03540 (YicI) [QJY78955.1]
  HO403_03505 [QJY78949.1]
GH37
  HO403_15315 (TreA) [QJY81064.1]
  HO403_04290 (TreF) [QJY79095.1]
GH38
  HO403_17725 (MngB) [QJY81497.1]
GH63
  HO403_06460 (YgjK) [QJY79503.1]
GH65
  HO403_14665 (YcjT) [QJY80953.1]
GH73
  HO403_15805 (FlgJ) [QJY81153.1]
GH77
  HO403_04805 (MalQ) [QJY79193.1]
GH102
  HO403_07775 (MltA) [QJY79738.1]
GH103
  HO403_08340 (MltB) [QJY79843.1]
GH127
  HO403_03930 [QJY79026.1]
GH186
  HO403_15965 (MdoG) [QJY81184.1]
  HO403_14230 (OpgD) [QJY80881.1]
GHnc
  HO403_04010 [QJY79042.1]
  HO403_15730 (YceG) [QJY81138.1]
GT2
  HO403_15960 (MdoH) [QJY81183.1]
  HO403_10300 (ArnC) [QJY80201.1]
  HO403_03745 (WaaH) [QJY78991.1]
  HO403_03710 [QJY78984.1]
  HO403_11310 (WcaE) [QJY80373.1]
  HO403_11290 (WcaA) [QJY80369.1]
  HO403_11435 (fragment) [QJY80397.1]
  HO403_04220 (BcsA) [QJY79081.1]
  HO403_16070 (PgaC) [QJY81203.1]
GT4
  HO403_03670 [QJY78979.1]
  HO403_11365 (WcaL) [QJY80383.1]
  HO403_11300 (WcaC) [QJY80371.1]
  HO403_11335 (WcaI) [QJY80377.1]
  HO403_11430 [QJY80396.1]
GT5
  HO403_04735 (GlgA) [QJY79181.1]
GT8
  HO403_03705 [QJY78983.1]
  HO403_03680 (WaaO) [QJY78981.1]
GT9
  HO403_03720 (RfaC) [QJY78986.1]
  HO403_03725 (RfaF) [QJY78987.1]
  HO403_03665 (RfaQ) [QJY78978.1]
GT19
  HO403_20310 (LpxB) [QJY81945.1]
GT20
  HO403_11835 (OtsA) [QJY80450.1]
GT26
  HO403_02725 (RffM) [QJY78820.1]
GT28
  HO403_20770 (MurG) [QJY82033.1]
GT30
  HO403_03660 (WaaA) [QJY78977.1]
GT35
  HO403_04740 (GlgP) [QJY79182.1]
  HO403_04800 (MalP) [QJY79192.1]
GT51
  HO403_20485 (MrcB) [QJY81977.1]
  HO403_05820 (MtgA) [QJY79382.1]
  HO403_04905 (MrcA) [QJY79213.1]
  HO403_09100 (PbpC) [QJY79979.1]
GT56
  HO403_02735 (RffT) [QJY78822.1]
GT83
  HO403_10285 (ArnT) [QJY80198.1]
GT119
  HO403_18215 (MrdB) [QJY81575.1]
  HO403_20775 (FtsW) [QJY82034.1]
GT120
  HO403_02730 (WzyE) [QJY78821.1]
GT121
  HO403_03715 [QJY78985.1]
GT135
  HO403_11425 (WzY) [QJY80395.1]
CE4+GH153
  HO403_16065 (PgaB) [QJY81202.1]
CE8
  HO403_17595 [QJY81481.1]
CE9
  HO403_06190 (NagA) [QJY79453.1]
  HO403_18025 (NagA) [QJY81549.1]
CE11
  HO403_20740 (LpxC) [QJY82027.1]
CEnc
  HO403_12670 (ChbG) [QJY80605.1]
CBM5+CBM5+CBM5+GH18
  HO403_05205 [QJY79269.1]
CBM34+GH13
  HO403_19405 (MalZ) [QJY81788.1]
CBM48+GH13
  HO403_04720 (GlgB) [QJY79178.1]
  HO403_04725 (GlgX) [QJY79179.1]
CBM50
  HO403_12030 (MepM) [QJY80486.1]
  HO403_08520 (KbP) [QJY79874.1]
  HO403_07580 [QJY79707.1]
  HO403_08130 (NlpD) [QJY79802.1]

This is Escherichia coli NEBExpress_Iq.